Sulfur metabolism in Jannaschia sp. CCS1
Subsystem of KBase model GCF_000013565.1, a genome-scale metabolic model of Jannaschia sp. CCS1. It holds 3 reactions and 2 genes.
The model file names no subsystems; reactions are grouped by the subsystem or pathway that their identifiers have in BiGG, VMH, KEGG or MetaCyc, so a group may be only a fragment of its pathway.

1. AMP,sulfite:thioredoxin-disulfide oxidoreductase(adenosine-5'-phosphosulfate-forming) (rxn05256_c0), EC 1.8.4.10
   APS + trdrd → AMP + H+ + Sulfite + trdox  (cytosol)
   Genes: JANN_RS08985

2. hydrogen-sulfide:NADP+ oxidoreductase (rxn00623_c0), EC 1.8.1.2, 1.8.2.2
   3 H2O + 3 NADP + H2S ⇌ 3 NADPH + 3 H+ + Sulfite  (cytosol)
   Genes: JANN_RS08990

3. adenosine 3',5'-bisphosphate,sulfite:oxidized-thioredoxin oxidoreductase (3'-phosphoadenosine-5'-phosphosulfate -forming) (rxn05239_c0), EC 1.8.4.8
   3-phosphoadenylylsulfate + trdrd → Adenosine 3-5-bisphosphate + H+ + Sulfite + trdox  (cytosol)
   Genes: JANN_RS08985